Cell cycle organisation > DNA replication > telomere replication
Beta vulgaris, MapMan bin assignment (PLAZA 5.0)

Identifier: 13.2.5
Parent bin: Cell cycle organisation > DNA replication
Child terms with annotated genes: Cell cycle organisation > DNA replication > telomere replication > telomerase ribonucleoprotein complex (3); Cell cycle organisation > DNA replication > telomere replication > telomere integrity maintenance complex (3); Cell cycle organisation > DNA replication > telomere replication > telomeric dsDNA-binding protein (10)

Cell cycle organisation > DNA replication > telomere replication > telomerase ribonucleoprotein complex (3):
EL10Ac1g02254, EL10Ac4g08358, EL10Ac9g21824

Cell cycle organisation > DNA replication > telomere replication > telomere integrity maintenance complex (3):
EL10Ac1g01812, EL10Ac3g06656, EL10Ac5g10526

Cell cycle organisation > DNA replication > telomere replication > telomeric dsDNA-binding protein (10):
EL10Ac1g01349, EL10Ac2g04732, EL10Ac3g07024, EL10Ac4g10009, EL10Ac7g16036, EL10Ac7g16106, EL10Ac7g16404, EL10Ac7g16566, EL10Ac9g22351, EL10As3g23307
